Glutathione biosynthesis in Paracidovorax valerianellae

Class: Sulfur metabolism. Proteins placed by automatic annotation (unreviewed entries).

Sub-pathway: glutathione from L-cysteine and L-glutamate
Step 1 of 2: glutamate--cysteine ligase (EC 6.3.2.2). Genes: gshA (SAMN05192589_101525, A0A1G6K026)
  L-cysteine + L-glutamate + ATP = gamma-L-glutamyl-L-cysteine + ADP + phosphate + H(+) [RHEA:13285]
Step 2 of 2: glutathione synthase (EC 6.3.2.3). Genes: gshB (SAMN05192589_1511, A0A1G7FW59)
  gamma-L-glutamyl-L-cysteine + glycine + ATP = glutathione + ADP + phosphate + H(+) [RHEA:13557]
